Cornified envelope formation - Streptomyces coeruleorubidus
KEGG pathway scoe04382
Organism: Streptomyces coeruleorubidus (Prokaryotes > Bacteria > Actinomycetota > Streptomyces)
Genes are placed on KEGG's reference pathway by orthology. The organism may not use every step.
Class: Organismal Systems > Development and regeneration

Genes:
* CP976_37790: hypothetical protein [K01201; EC 3.2.1.45]
* CP976_23055: hypothetical protein [K01481; EC 3.5.3.15]
* hutH (CP976_27370): histidine ammonia-lyase [K01745; EC 4.3.1.3]
